L-valine biosynthesis in Erythrobacter mangrovi

Class: Amino-acid biosynthesis. Proteins placed by automatic annotation (unreviewed entries).

Sub-pathway: L-valine from pyruvate
Step 1 of 4: acetolactate synthase (EC 2.2.1.6). Genes: ilvB (HQR01_08900, A0A7D3XBB9), ilvN (HQR01_08890, A0A7D4CMM4)
  2 pyruvate + H(+) = (2S)-2-acetolactate + CO2 [RHEA:25249]
Step 2 of 4: ketol-acid reductoisomerase (NADP(+)) (EC 1.1.1.86); ketol-acid reductoisomerase [NAD(P)(+)] (EC 1.1.1.383). Genes: ilvC (HQR01_08885, A0A7D4BVH3)
  (2R)-2,3-dihydroxy-3-methylbutanoate + NADP(+) = (2S)-2-acetolactate + NADPH + H(+) [RHEA:22068]
  (2R,3R)-2,3-dihydroxy-3-methylpentanoate + NADP(+) = (S)-2-ethyl-2-hydroxy-3-oxobutanoate + NADPH + H(+) [RHEA:13493]
Step 3 of 4: dihydroxy-acid dehydratase (EC 4.2.1.9). Genes: ilvD (HQR01_10175, A0A7D3XC97)
  (2R,3R)-2,3-dihydroxy-3-methylpentanoate = (S)-3-methyl-2-oxopentanoate + H2O [RHEA:27694]
  (2R)-2,3-dihydroxy-3-methylbutanoate = 3-methyl-2-oxobutanoate + H2O [RHEA:24809]
Step 4 of 4: branched-chain-amino-acid transaminase (EC 2.6.1.42). Genes: HQR01_08270 (A0A7D4BGB7)
  L-leucine + 2-oxoglutarate = 4-methyl-2-oxopentanoate + L-glutamate [RHEA:18321]
  L-isoleucine + 2-oxoglutarate = (S)-3-methyl-2-oxopentanoate + L-glutamate [RHEA:24801]
  L-valine + 2-oxoglutarate = 3-methyl-2-oxobutanoate + L-glutamate [RHEA:24813]
